Phospholipid biosynthesis in Caldibacillus thermoamylovorans SSBM

Genome GCF_003096215.1 (Bacilli); 7 of 8 orthologous groups present.

- PlsC, 1-acyl-sn-glycerol-3-phosphate acyltransferase (COG0204; EC 2.3.1.51): CQJ30_RS10355 (WP_034770467.1, 196 aa), CQJ30_RS11460 (WP_041846361.1, 193 aa)
- CdsA, CDP-diglyceride synthetase (COG0575; EC 2.7.7.41): CQJ30_RS08425 (WP_108897949.1, 265 aa)
- Cls, Phosphatidylserine/phosphatidylglycerophosphate/cardiolipin synthase (COG1502; EC 2.7.8.8): CQJ30_RS00905 (WP_108897230.1, 501 aa), CQJ30_RS06250 (WP_108897771.1, 482 aa), CQJ30_RS09535 (WP_041902130.1, 490 aa), CQJ30_RS18370 (WP_161522475.1, 399 aa)
- Psd, Phosphatidylserine decarboxylase (COG0688; EC 4.1.1.65): CQJ30_RS12665 (WP_041846230.1, 261 aa)
- PgsA, Phosphatidylglycerophosphate synthase (COG0558; EC 2.7.8.5): CQJ30_RS08620 (WP_041846562.1, 192 aa)
- PgpA, Phosphatidylglycerophosphatase A (COG1267; EC 3.1.3.27): CQJ30_RS15030 (WP_043988675.1, 167 aa)
- PgpB, Membrane-associated phospholipid phosphatase (COG0671; EC 3.1.3.27): CQJ30_RS10335 (WP_108898115.1, 215 aa)
Not found in this genome: PlsB (COG2937)
